Organism: Magnolia biondii
Source: MapMan bin assignment (PLAZA 5.0)

Genes assigned to this bin (1):
- MBI13_g31550_MAGBIO

MapMan bin: Protein biosynthesis > ribosome biogenesis > large ribosomal subunit (LSU) > LSU proteome > component RPP3
Identifier: 17.1.2.1.48
Parent bin: Protein biosynthesis > ribosome biogenesis > large ribosomal subunit (LSU) > LSU proteome
